Ligand: SlMMP2
Organism: Solanum lycopersicum

Receptors in cell-cell communication lists:
K4ASL8: listed by PlantPhoneDB; from orthologs
K4ASL9: listed by PlantPhoneDB; from orthologs
K4ASM5: listed by PlantPhoneDB; from orthologs
K4AX82: listed by PlantPhoneDB; from orthologs
K4B3H8: listed by PlantPhoneDB; from orthologs
K4B3K8: listed by PlantPhoneDB; from orthologs
K4B788: listed by PlantPhoneDB; from orthologs
K4B7X9: listed by PlantPhoneDB; from orthologs
K4B8G2: listed by PlantPhoneDB; from orthologs
K4B8G3: listed by PlantPhoneDB; from orthologs
K4B9X7: listed by PlantPhoneDB; from orthologs
K4BBQ3: listed by PlantPhoneDB; from orthologs
K4BD90: listed by PlantPhoneDB; from orthologs
K4BEK1: listed by PlantPhoneDB; from orthologs
K4BGU9: listed by PlantPhoneDB; from orthologs
K4BK30: listed by PlantPhoneDB; from orthologs
K4BL73: listed by PlantPhoneDB; from orthologs
K4BM02: listed by PlantPhoneDB; from orthologs
K4BN73: listed by PlantPhoneDB; from orthologs
K4BP21: listed by PlantPhoneDB; from orthologs
K4BQ48: listed by PlantPhoneDB; from orthologs
K4BTP4: listed by PlantPhoneDB; from orthologs
K4BWI3: listed by PlantPhoneDB; from orthologs
K4BWN8: listed by PlantPhoneDB; from orthologs
K4BX84: listed by PlantPhoneDB; from orthologs
K4BZW6: listed by PlantPhoneDB; from orthologs
K4C2W1: listed by PlantPhoneDB; from orthologs
K4C513: listed by PlantPhoneDB; from orthologs
K4C767: listed by PlantPhoneDB; from orthologs
K4C864: listed by PlantPhoneDB; from orthologs
K4CAB6: listed by PlantPhoneDB; from orthologs
K4CB82: listed by PlantPhoneDB; from orthologs
K4CFZ5: listed by PlantPhoneDB; from orthologs
K4CGB4: listed by PlantPhoneDB; from orthologs
K4CHX8: listed by PlantPhoneDB; from orthologs
K4CKL7: listed by PlantPhoneDB; from orthologs
K4CMD7: listed by PlantPhoneDB; from orthologs
K4CPJ0: listed by PlantPhoneDB; from orthologs
K4CXL8: listed by PlantPhoneDB; from orthologs
K4D103: listed by PlantPhoneDB; from orthologs
K4D329: listed by PlantPhoneDB; from orthologs
K4D6J2: listed by PlantPhoneDB; from orthologs
K4DAZ7: listed by PlantPhoneDB; from orthologs
K4DC07: listed by PlantPhoneDB; from orthologs
K4DCG1: listed by PlantPhoneDB; from orthologs
K4DCX0: listed by PlantPhoneDB; from orthologs
K4DFQ3: listed by PlantPhoneDB; from orthologs
LePRK1: listed by PlantPhoneDB; from orthologs
LePRK2: listed by PlantPhoneDB; from orthologs
MRLK1: listed by PlantPhoneDB; from orthologs
MRLK3: listed by PlantPhoneDB; from orthologs
MRLK4: listed by PlantPhoneDB; from orthologs
SOBIR1: listed by PlantPhoneDB; from orthologs